Organism: Natrinema altunense JCM 12890. Proteins placed by automatic annotation (unreviewed entries).

Sub-pathway: 5-amino-1-(5-phospho-D-ribosyl)imidazole from N(2)-formyl-N(1)-(5-phospho-D-ribosyl)glycinamide
Step 1 of 2: phosphoribosylformylglycinamidine synthase (EC 6.3.5.3). Genes: purL (C485_05930, L9ZTH0), purS (C485_02534, M0A080)
  N(2)-formyl-N(1)-(5-phospho-beta-D-ribosyl)glycinamide + L-glutamine + ATP + H2O = 2-formamido-N(1)-(5-O-phospho-beta-D-ribosyl)acetamidine + L-glutamate + ADP + phosphate + H(+) [RHEA:17129]
Step 1 of 2: phosphoribosylformylglycinamidine synthase (EC 6.3.5.3); glutaminase (EC 3.5.1.2). Genes: purQ (C485_02529, L9ZYT5)
  N(2)-formyl-N(1)-(5-phospho-beta-D-ribosyl)glycinamide + L-glutamine + ATP + H2O = 2-formamido-N(1)-(5-O-phospho-beta-D-ribosyl)acetamidine + L-glutamate + ADP + phosphate + H(+) [RHEA:17129]
  L-glutamine + H2O = L-glutamate + NH4(+) [RHEA:15889]
Step 2 of 2: phosphoribosylformylglycinamidine cyclo-ligase (EC 6.3.3.1). Genes: purM (C485_05361, L9ZR39)
  2-formamido-N(1)-(5-O-phospho-beta-D-ribosyl)acetamidine + ATP = 5-amino-1-(5-phospho-beta-D-ribosyl)imidazole + ADP + phosphate + H(+) [RHEA:23032]

Sub-pathway: 5-amino-1-(5-phospho-D-ribosyl)imidazole-4-carboxylate from 5-amino-1-(5-phospho-D-ribosyl)imidazole (N5-CAIR route)
Step 1 of 2: 5-(carboxyamino)imidazole ribonucleotide synthase (EC 6.3.4.18). Genes: purK (C485_03253, L9ZWT5)
  5-amino-1-(5-phospho-beta-D-ribosyl)imidazole + hydrogencarbonate + ATP = 5-carboxyamino-1-(5-phospho-D-ribosyl)imidazole + ADP + phosphate + 2 H(+) [RHEA:19317]
Step 2 of 2: 5-(carboxyamino)imidazole ribonucleotide mutase (EC 5.4.99.18). Genes: purE (C485_03248, L9ZVE6)
  5-carboxyamino-1-(5-phospho-D-ribosyl)imidazole + H(+) = 5-amino-1-(5-phospho-D-ribosyl)imidazole-4-carboxylate [RHEA:13193]

Sub-pathway: 5-amino-1-(5-phospho-D-ribosyl)imidazole-4-carboxamide from 5-amino-1-(5-phospho-D-ribosyl)imidazole-4-carboxylate
Step 1 of 2: phosphoribosylaminoimidazolesuccinocarboxamide synthase (EC 6.3.2.6). Genes: purC (C485_02469, L9ZY27)
  5-amino-1-(5-phospho-D-ribosyl)imidazole-4-carboxylate + L-aspartate + ATP = (2S)-2-[5-amino-1-(5-phospho-beta-D-ribosyl)imidazole-4-carboxamido]succinate + ADP + phosphate + 2 H(+) [RHEA:22628]

Sub-pathway: IMP from 5-formamido-1-(5-phospho-D-ribosyl)imidazole-4-carboxamide
Step 1 of 1: IMP cyclohydrolase (EC 3.5.4.10). Genes: purO (C485_14120, L9ZDF7)
  IMP + H2O = 5-formamido-1-(5-phospho-D-ribosyl)imidazole-4-carboxamide [RHEA:18445]

Sub-pathway: N(1)-(5-phospho-D-ribosyl)glycinamide from 5-phospho-alpha-D-ribose 1-diphosphate
Step 1 of 2: amidophosphoribosyltransferase (EC 2.4.2.14). Genes: purF (C485_10020, L9ZJV2)
  5-phospho-beta-D-ribosylamine + L-glutamate + diphosphate = 5-phospho-alpha-D-ribose 1-diphosphate + L-glutamine + H2O [RHEA:14905]
Step 2 of 2: phosphoribosylamine--glycine ligase (EC 6.3.4.13). Genes: purD (C485_05046, L9ZS91)
  5-phospho-beta-D-ribosylamine + glycine + ATP = N(1)-(5-phospho-beta-D-ribosyl)glycinamide + ADP + phosphate + H(+) [RHEA:17453]

Pathway: IMP biosynthesis via de novo pathway (purine metabolism) in Natrinema altunense JCM 12890.
